Slc8a1
Organism: Rattus norvegicus (translated from human by orthology)
Identifier: Q01728
Protein name: Sodium/calcium exchanger 1

Regulation collected from pathway and interaction resources:
A0A0G2JSI8 induces transcription of Slc8a1 [ExTRI, HTRIdb, NTNU.Curated, ReMap, DoRothEA confidence D; PMID 19945464, 20610535]
A6JIQ4 induces transcription of Slc8a1 [ExTRI, GEREDB, NTNU.Curated; PMID 10212268, 16966329]
Gata4 (Transcription factor GATA-4) induces transcription of Slc8a1 [ExTRI, GEREDB, NTNU.Curated; PMID 10212268, 16966329]
A6HC66 induces transcription of Slc8a1 [ExTRI, NTNU.Curated; PMID 21613675]
A6HDD5 induces transcription of Slc8a1 [ExTRI, NTNU.Curated; PMID 19638401]
E2f4 regulates transcription of Slc8a1 [HTRIdb; PMID 17531812]
Egr1 represses transcription of Slc8a1 [ExTRI, GEREDB, NTNU.Curated, PAZAR, DoRothEA confidence D; PMID 15621046]
Jun (Transcription factor Jun) induces transcription of Slc8a1 [ExTRI, NTNU.Curated; PMID 19945464]
Rcor2 (REST corepressor 2) represses transcription of Slc8a1 [ExTRI, NTNU.Curated; PMID 23069678]
Transcription factors without a cited paper, each regulates transcription of Slc8a1: Esr1 [KEGG, PAZAR, DoRothEA confidence A]
Binding partners, no direction known: A0A8I5ZSP3 [HPRD, LMPID; PMID 16679322]; Trpc3 [HPRD, TRIP; PMID 14736881, 17012351, 17129578, 20351294]; Ywhab [HPRD, LMPID; PMID 16679322]; Ywhaq [HPRD, LMPID; PMID 16679322]